# One carbon pool by folate - Corynebacterium singulare
KEGG pathway csx00670
Organism: Corynebacterium singulare (Prokaryotes > Bacteria > Actinomycetota > Corynebacterium)
Genes are placed on KEGG's reference pathway by orthology. The organism may not use every step.
Class: Metabolism > Metabolism of cofactors and vitamins

[C1-unit interconversion, prokaryotes (module M00140, complete in this genome)]
1. Tetrahydrofolate <=> 5,10-Methylenetetrahydrofolate. 5,10-Methylenetetrahydrofolate + Glycine + H2O <=> Tetrahydrofolate + L-Serine (R00945, EC 2.1.2.1). Catalysed by glycine hydroxymethyltransferase: glyA (CSING_05110).
2. 5,10-Methylenetetrahydrofolate <=> 5,10-Methenyltetrahydrofolate. 5,10-Methylenetetrahydrofolate + NADP+ <=> 5,10-Methenyltetrahydrofolate + NADPH (R01220, EC 1.5.1.5). Catalysed by methylenetetrahydrofolate dehydrogenase (NADP+) / methenyltetrahydrofolate cyclohydrolase: folD (CSING_02845).
3. 5,10-Methenyltetrahydrofolate <=> 10-Formyltetrahydrofolate. 5,10-Methenyltetrahydrofolate + H2O <=> 10-Formyltetrahydrofolate + H+ (R01655, EC 3.5.4.9). Catalysed by methylenetetrahydrofolate dehydrogenase (NADP+) / methenyltetrahydrofolate cyclohydrolase: folD.
4. 10-Formyltetrahydrofolate <=> Tetrahydrofolate. Tetrahydrofolate + Formate + ATP <=> ADP + Orthophosphate + 10-Formyltetrahydrofolate (R00943, EC 6.3.4.3). Catalysed by formate--tetrahydrofolate ligase: fhs (CSING_06925).

[Further reactions]
- L-Methionine => S-Adenosyl-L-methionine. Orthophosphate + Diphosphate + S-Adenosyl-L-methionine <=> ATP + L-Methionine + H2O (R00177, EC 2.5.1.6). Catalysed by S-adenosylmethionine synthetase: metK (CSING_06570).
- Tetrahydrofolate <=> 5,10-Methylenetetrahydrofolate. [Protein]-S8-aminomethyldihydrolipoyllysine + Tetrahydrofolate <=> Dihydrolipoylprotein + 5,10-Methylenetetrahydrofolate + Ammonia (R04125, EC 2.1.2.10). Catalysed by glycine cleavage system T protein (aminomethyltransferase): gcvT (CSING_09295).
- 5,10-Methylenetetrahydrofolate <=> Dihydrofolate. dUMP + 5,10-Methylenetetrahydrofolate <=> Dihydrofolate + dTMP (R02101, EC 2.1.1.45). Catalysed by thymidylate synthase: thyA (CSING_04440).
- Dihydrofolate <=> Tetrahydrofolate. Tetrahydrofolate + NAD+ <=> Dihydrofolate + NADH + H+ (R00936, EC 1.5.1.3). Catalysed by dihydrofolate reductase: folA (CSING_04435).
- Dihydrofolate <=> Tetrahydrofolate. Tetrahydrofolate + NADP+ <=> Dihydrofolate + NADPH + H+ (R00939, EC 1.5.1.3). Catalysed by dihydrofolate reductase: folA.
- 5,10-Methylenetetrahydrofolate <=> Tetrahydrofolate. 5,10-Methylenetetrahydrofolate + dUMP + NADPH + H+ <=> Tetrahydrofolate + dTMP + NADP+ (R06613, EC 2.1.1.148). Catalysed by thymidylate synthase (FAD): thyX (CSING_08265).
- 5,10-Methylenetetrahydrofolate => 5-Methyltetrahydrofolate. 5-Methyltetrahydrofolate + NAD+ <=> 5,10-Methylenetetrahydrofolate + NADH + H+ (R07168, EC 1.5.1.54). Catalysed by methylenetetrahydrofolate reductase (NADH): metF (CSING_00100).
- 5,10-Methenyltetrahydrofolate => Folinic acid. Folinic acid <=> 5,10-Methenyltetrahydrofolate + H2O (R02300, EC 2.1.2.10). Catalysed by glycine cleavage system T protein (aminomethyltransferase): gcvT.
- Folinic acid => 5,10-Methenyltetrahydrofolate. ATP + Folinic acid + H+ <=> ADP + Orthophosphate + 5,10-Methenyltetrahydrofolate (R02301, EC 6.3.3.2). Catalysed by 5-formyltetrahydrofolate cyclo-ligase: CSING_04660.
- 5,10-Methenyltetrahydrofolate => Tetrahydrofolate. 5'-Phosphoribosylglycinamide + 5,10-Methenyltetrahydrofolate + H2O <=> 5'-Phosphoribosyl-N-formylglycinamide + Tetrahydrofolate (R04326, EC 2.1.2.2). Catalysed by phosphoribosylglycinamide formyltransferase 1: purN (CSING_04540).
- 10-Formyltetrahydrofolate <=> Tetrahydrofolate. 10-Formyltetrahydrofolate + 5'-Phosphoribosylglycinamide <=> Tetrahydrofolate + 5'-Phosphoribosyl-N-formylglycinamide (R04325, EC 2.1.2.2). Catalysed by phosphoribosylglycinamide formyltransferase 1: purN.
- 10-Formyltetrahydrofolate <=> Tetrahydrofolate. 10-Formyltetrahydrofolate + 1-(5'-Phosphoribosyl)-5-amino-4-imidazolecarboxamide <=> Tetrahydrofolate + 1-(5'-Phosphoribosyl)-5-formamido-4-imidazolecarboxamide (R04560, EC 2.1.2.3). Catalysed by phosphoribosylaminoimidazolecarboxamide formyltransferase / IMP cyclohydrolase: purH (CSING_04545).
- L-Homocysteine => L-Methionine. S-Methyl-L-methionine + L-Homocysteine <=> 2 L-Methionine (R11063, EC 2.1.1.10). Catalysed by homocysteine S-methyltransferase: mmuM (CSING_03435).
- Folate => Tetrahydrofolate. Tetrahydrofolate + 2 NAD+ <=> Folate + 2 NADH + 2 H+ (R00937, EC 1.5.1.3). Catalysed by dihydrofolate reductase: folA.
- Folate => Tetrahydrofolate. Tetrahydrofolate + 2 NADP+ <=> Folate + 2 NADPH + 2 H+ (R00940, EC 1.5.1.3). Catalysed by dihydrofolate reductase: folA.
- Folate <=> Dihydrofolate. Dihydrofolate + NAD+ <=> Folate + NADH + H+ (R02235, EC 1.5.1.3). Catalysed by dihydrofolate reductase: folA.
- Folate <=> Dihydrofolate. Dihydrofolate + NADP+ <=> Folate + NADPH + H+ (R02236, EC 1.5.1.3). Catalysed by dihydrofolate reductase: folA.

[Other genes on the map]
- lpd (CSING_01495): dihydrolipoamide dehydrogenase [K00382; EC 1.8.1.4]
- gcvP (CSING_09290): glycine dehydrogenase (decarboxylating) alpha subunit/glycine dehydrogenase (decarboxylating) beta subunit [K00281; EC 1.4.4.2]
- gcvH (CSING_09300): glycine cleavage system H protein [K02437]

[Compounds on the reference map, across all species]
ATP; S-Adenosyl-L-methionine; S-Adenosyl-L-homocysteine; Glycine; L-Serine; L-Methionine; L-Cysteine; Tetrahydrofolate; Choline; 5,10-Methylenetetrahydrofolate; L-Homocysteine; Adenosine; Sarcosine; 10-Formyltetrahydrofolate; dTMP; dUMP; Dihydrofolate; 5-Methyltetrahydrofolate; 5,10-Methenyltetrahydrofolate; Folate; Betaine aldehyde; 5-Formiminotetrahydrofolate; Betaine; N,N-Dimethylglycine; L-Cystathionine; Folinic acid

[Modules complete in this genome]
- Tetrahydrofolate biosynthesis, GTP => THF (M00126)
- C1-unit interconversion, prokaryotes (M00140)
- Glycine cleavage system (M00621)

[Related pathways]
- Glycine, serine and threonine metabolism; Cysteine and methionine metabolism; Folate biosynthesis
